UMP biosynthesis via de novo pathway in Aequorivita ciconiae

Class: Pyrimidine metabolism. Proteins placed by automatic annotation (unreviewed entries).

Sub-pathway: (S)-dihydroorotate from bicarbonate
Step 1 of 3: carbamoyl-phosphate synthase (glutamine-hydrolyzing) (EC 6.3.5.5); glutaminase (EC 3.5.1.2). Genes: carA (EI546_07335, A0A410G2T5)
  hydrogencarbonate + L-glutamine + 2 ATP + H2O = carbamoyl phosphate + L-glutamate + 2 ADP + phosphate + 2 H(+) [RHEA:18633]
  L-glutamine + H2O = L-glutamate + NH4(+) [RHEA:15889]
Step 2 of 3: aspartate carbamoyltransferase (EC 2.1.3.2). Genes: pyrB (EI546_05145, A0A410G1L2)
  carbamoyl phosphate + L-aspartate = N-carbamoyl-L-aspartate + phosphate + H(+) [RHEA:20013]

Sub-pathway: orotate from (S)-dihydroorotate (quinone route)
Step 1 of 1: dihydroorotate dehydrogenase (quinone) (EC 1.3.5.2). Genes: pyrD (EI546_05120, A0A410G1K3)
  (S)-dihydroorotate + a quinone = orotate + a quinol [RHEA:30187]

Sub-pathway: UMP from orotate
Step 1 of 2: orotate phosphoribosyltransferase (EC 2.4.2.10). Genes: pyrE (EI546_00485, A0A451FSC9)
  orotidine 5'-phosphate + diphosphate = orotate + 5-phospho-alpha-D-ribose 1-diphosphate [RHEA:10380]
Step 2 of 2: orotidine-5'-phosphate decarboxylase (EC 4.1.1.23). Genes: pyrF (EI546_04260, A0A410G166)
  orotidine 5'-phosphate + H(+) = UMP + CO2 [RHEA:11596]
